MapMan bin: Protein biosynthesis > ribosome biogenesis > small ribosomal subunit (SSU) > SSU processome > pre-40S ribosomal subunit nuclear assembly > UtpB module > assembly factor (UTP12)
Species: Eragrostis curvula
Database: MapMan bin assignment (PLAZA 5.0)
Identifier: 17.1.3.2.1.3.3
Parent bin: Protein biosynthesis > ribosome biogenesis > small ribosomal subunit (SSU) > SSU processome > pre-40S ribosomal subunit nuclear assembly > UtpB module

Genes assigned to this bin (1):
- EJB05_07990
